Organism: Sisymbrium irio
Source: PlantRegMap
Method: promoter motif matches that lie in conserved elements or pass the FunTFBS conservation filter

Targets with a functional binding site (FunTFBS) (170):
676708478, 676709322, 676709864, 676710656, 676711186, 676711208, 676711278, 676712274, 676713536, 676713698, 676714700, 676715240, 676716558, 676716568, 676716754, 676717824, 676718262, 676718962, 676719176, 676720746, 676720994, 676721280, 676721282, 676723656, 676723660,
676725058, 676725356, 676725592, 676725614, 676725944, 676726056, 676726848, 676726850, 676726914, 676726916, 676726936, 676726966, 676727066, 676728132, 676728530, 676728538, 676729092, 676729424, 676729426, 676729538, 676730154, 676730982, 676731172, 676731174, 676731362,
676731364, 676731736, 676731756, 676731908, 676732460, 676732820, 676733346, 676733492, 676733556, 676733558, 676733698, 676734620, 676734718, 676735646, 676735776, 676735908, 676736816, 676737124, 676737786, 676738010, 676738040, 676738044, 676738758, 676738760, 676739378,
676740438, 676742204, 676742310, 676742312, 676742348, 676742816, 676742882, 676742942, 676743006, 676743084, 676743222, 676743818, 676744066, 676744252, 676744836, 676745180, 676745758, 676745760, 676746528, 676746534, 676746660, 676747020, 676748094, 676748440, 676748564,
676749264, 676749576, 676749902, 676751094, 676751680, 676752212, 676752232, 676752266, 676752446, 676752652, 676753230, 676753638, 676753696, 676754090, 676754822, 676754974, 676754976, 676757282, 676757450, 676758540, 676759084, 676759114, 676759164, 676759726, 676759784,
676760592, 676760694, 676762004, 676762520, 676764026, 676764036, 676765568, 676766298, 676768294, 676768710, 676769492, 676771692, 676776466, 676777650, 676779204, 676779344, 676779368, 676780950, 676781214, 676781336, 676781424, 676782052, 676782098, 676782414, 676782484,
676784300, 676784408, 676784482, 676784484, 676784518, 676785942, 676786738, 676786740, 676787572, 676788878, 676789022, 676789076, 676789224, 676789252, 676789930, 676790832, 676791444, 676791446, 676791678, 676793338

Targets with a motif in a conserved element (286):
676748052 676793016 676710628 676772790 676760366 676738208 676746178 676779770 676744258 676789236 676722186 676729698 676790680 676765108 676772270 676728368 676775832 676710022 676764118 676764034 676728400 676745716 676739724 676742960 676755380
676721290 676765342 676759458 676760826 676737058 676748084 676789716 676737854 676765106 676730022 676755334 676748136 676736104 676772208 676752538 676744006 676764914 676725992 676790194 676709528 676718016 676762196 676728486 676763898 676724544
676713542 676757130 676774110 676710728 676732756 676773872 676717788 676774438 676781940 676720708 676710082 676741422 676793720 676741668 676767264 676725508 676781464 676753442 676723544 676747060 676774534 676747468 676745984 676716526 676764024
676752094 676788138 676731322 676765788 676743580 676740352 676756288 676736358 676751790 676774564 676760616 676720590 676741430 676745650 676732102 676765088 676725724 676743508 676793948 676742224 676783090 676752318 676789320 676761508 676758536
676736570 676721544 676761132 676725630 676727080 676744262 676766420 676740186 676752754 676778686 676744494 676720468 676739196 676770490 676786186 676748312 676739252 676788198 676762482 676752456 676718790 676756756 676749404 676709008 676758922
676749428 676708700 676745912 676745690 676766622 676708082 676753546 676769098 676745254 676755990 676735076 676720878 676717876 676750678 676730174 676784678 676759204 676731102 676773230 676755370 676749644 676738164 676750672 676794932 676766814
676783426 676708982 676755910 676721130 676776642 676712682 676762530 676764586 676748566 676735576 676749908 676770150 676738020 676774946 676744318 676792434 676782058 676728398 676723216 676775616 676736126 676752038 676752074 676722088 676747062
676720588 676723306 676773256 676710054 676709782 676752072 676758146 676712756 676759610 676776412 676718048 676747986 676746668 676751982 676754914 676727886 676722694 676757390 676738826 676724440 676779300 676723036 676753436 676789940 676733666
676748314 676767492 676782646 676732104 676739570 676748134 676729464 676773186 676757086 676722890 676717756 676725974 676713540 676713916 676760280 676751850 676792814 676726216 676748266 676765466 676782306 676754472 676770230 676717696 676753440
676752354 676719434 676743644 676784456 676742370 676785250 676792480 676750814 676734608 676784564 676751102 676751106 676763202 676729636 676723264 676751100 676773258 676753718 676730956 676781366 676764934 676710020 676751924 676770642 676740104
676729654 676737492 676786078 676743582 676752204 676754168 676749088 676729090 676764340 676772726 676755902 676763716 676759666 676727600 676791986 676788960 676766224 676749056 676779278 676708472 676721218 676716628 676726006 676789350 676789042
676733486 676749574 676754944 676752198 676779082 676784622 676752558 676752206 676732754 676743532 676764884

Regulon: 676723262 targets
